Multi-process regulation > TOR (Target Of Rapamycin) signalling > TOR kinase substrates > TOR-dependent ribosomal protein S6 kinase (S6K)
Oryza alta, MapMan bin assignment (PLAZA 5.0)

Identifier: 27.10.2.1
Parent bin: Multi-process regulation > TOR (Target Of Rapamycin) signalling > TOR kinase substrates

Genes assigned to this bin (4):
- GWHGAZTO023886
- GWHGAZTO074064
- GWHGAZTO081235
- GWHGAZTO093076
